One subsystem of Phyllobacterium_sp__MAG_01__testmultiplegenomes_RAST_fbamodel_SEED_model (TheMEMOLab/SalmonMicrobialGenomeAtlas_SMGA), a genome-scale metabolic model of Phyllobacterium sp.: 30 reactions and 26 genes.
The model file names no subsystems; reactions are grouped by the subsystem or pathway that their identifiers have in BiGG, VMH, KEGG or MetaCyc, so a group may be only a fragment of its pathway.

1. protoheme ferro lyase protoporphyrin forming, EC 4.99.1.1
   Protoporphyrin + Fe2+ <-> Heme + 2 H+  (cytosol_0)
   Genes: Phyllobacterium_sp._MAG_01__testmultiplegenomes.RAST.CDS.2620

2. protoheme IX farnesyltransferase, EC 2.5.1.-
   H2O + Heme + Farnesyldiphosphate -> PPi + H+ + hemeO  (cytosol_0)
   Genes: Phyllobacterium_sp._MAG_01__testmultiplegenomes.RAST.CDS.3346

3. S-Adenosyl-L-methionine:precorrin-4 C20-methyltransferase, EC 2.1.1.130
   S-Adenosyl-L-methionine + Precorrin 2 <-> S-Adenosyl-homocysteine + H+ + Precorrin 3A  (cytosol_0)
   Genes: Phyllobacterium_sp._MAG_01__testmultiplegenomes.RAST.CDS.4248

4. S-adenosyl-L-methionine:precorrin-4 C11 methyltransferase, EC 2.1.1.133
   S-Adenosyl-L-methionine + Precorrin 4 <-> S-Adenosyl-homocysteine + H+ + Precorrin 5  (cytosol_0)
   Genes: Phyllobacterium_sp._MAG_01__testmultiplegenomes.RAST.CDS.4243 or Phyllobacterium_sp._MAG_01__testmultiplegenomes.RAST.CDS.1764

5. S adenosyl L methionine cobalt precorrin 5B C1 methyltransferase, EC 2.1.1.195
   S-Adenosyl-L-methionine + Cobalt-precorrin 5B <-> S-Adenosyl-homocysteine + H+ + Cobalt-precorrin 6  (cytosol_0)
   Genes: Phyllobacterium_sp._MAG_01__testmultiplegenomes.RAST.CDS.1766

6. S-Adenosyl-L-methionine:precorrin-3B C17-methyltransferase, EC 2.1.1.131
   S-Adenosyl-L-methionine + Precorrin 3B <-> S-Adenosyl-homocysteine + 2 H+ + Precorrin 4  (cytosol_0)
   Genes: Phyllobacterium_sp._MAG_01__testmultiplegenomes.RAST.CDS.1763 or Phyllobacterium_sp._MAG_01__testmultiplegenomes.RAST.CDS.4247

7. precorrin-3A,NADH:oxygen oxidoreductase (20-hydroxylating), EC 1.14.13.83
   NADH + O2 + 2 H+ + Precorrin 3A -> H2O + NAD + Precorrin 3B  (cytosol_0)
   Genes: Phyllobacterium_sp._MAG_01__testmultiplegenomes.RAST.CDS.4250

8. ATP:cob(I)yrinic acid-a,c-diamide Cobeta-adenosyltransferase, EC 2.5.1.17
   ATP + H+ + Cob(I)yrinate diamide -> Triphosphate + Adenosyl cobyrinate diamide  (cytosol_0)
   Genes: Phyllobacterium_sp._MAG_01__testmultiplegenomes.RAST.CDS.2551 or Phyllobacterium_sp._MAG_01__testmultiplegenomes.RAST.CDS.1760

9. 5 aminolevulinate hydro lyase adding 5 aminolevulinate and cyclizing porphobilinogen forming, EC 4.2.1.24
   2 5-Aminolevulinate -> 2 H2O + H+ + Porphobilinogen  (cytosol_0)
   Genes: Phyllobacterium_sp._MAG_01__testmultiplegenomes.RAST.CDS.1263

10. porphobilinogen 4 2 carboxyethyl 3 carboxymethylpyrrol 2 ylmethyltransferase hydrolysing, EC 2.5.1.61, 4.3.1.8
   4 Porphobilinogen + H2O -> 4 NH3 + Hydroxymethylbilane  (cytosol_0)
   Genes: unknown gene

11. Hydroxymethylbilane hydro-lyase(cyclizing), EC 4.2.1.75
   Hydroxymethylbilane -> H2O + UroporphyrinogenIII  (cytosol_0)
   Genes: unknown gene

12. L-threonine-O-3-phosphate carboxy-lyase, EC 4.1.1.81
   H+ + L-Threonine phosphate -> CO2 + (R)-1-Aminopropan-2-yl phosphate  (cytosol_0)
   Genes: Phyllobacterium_sp._MAG_01__testmultiplegenomes.RAST.CDS.1769

13. adenosylcobyric acid:(R)-1-aminopropan-2-yl phosphate ligase, EC 6.3.1.10
   ATP + (R)-1-Aminopropan-2-yl phosphate + Adenosylcobyric acid -> ADP + Phosphate + H+ + Adenosyl cobinamide phosphate  (cytosol_0)
   Genes: Phyllobacterium_sp._MAG_01__testmultiplegenomes.RAST.CDS.1770

14. Adenosyl cobinamide phosphate guanyltransferase, EC 2.7.7.62
   Adenosyl cobinamide phosphate + GTP -> H+ + Adenosylcobinamide-GDP + PPi  (cytosol_0)
   Genes: unknown gene

15. Adenosylcobalamin 5'-phosphate synthase, EC 2.7.8.26
   alpha-Ribazole + Adenosylcobinamide-GDP <-> H+ + GMP + Calomide  (cytosol_0)
   Genes: Phyllobacterium_sp._MAG_01__testmultiplegenomes.RAST.CDS.1394 or Phyllobacterium_sp._MAG_01__testmultiplegenomes.RAST.CDS.4240

16. cobalt precorrin 5A acylhydrolase, EC 3.7.1.12
   H2O + Cobalt-precorrin 5 <-> Acetaldehyde + Cobalt-precorrin 5B  (cytosol_0)
   Genes: Phyllobacterium_sp._MAG_01__testmultiplegenomes.RAST.CDS.1763

17. S Adenosyl L methionine 1 precorrin 6Y C5 15 methyltransferase C 12 decarboxylating, EC 2.1.1.132
   2 S-Adenosyl-L-methionine + Precorrin 6B -> CO2 + 2 S-Adenosyl-homocysteine + 2 H+ + Precorrin 8  (cytosol_0)
   Genes: Phyllobacterium_sp._MAG_01__testmultiplegenomes.RAST.CDS.4245

18. Precorrin 8X 11,12-methylmutase, EC 5.4.1.2, 5.4.99.61
   3 H+ + Precorrin 8 <-> Hydrogenobyrinate  (cytosol_0)
   Genes: Phyllobacterium_sp._MAG_01__testmultiplegenomes.RAST.CDS.4249

19. rxn06887, EC 6.3.5.9
   2 H2O + 2 ATP + 2 L-Glutamine + Hydrogenobyrinate -> 2 ADP + 2 Phosphate + 2 L-Glutamate + 2 H+ + Hydrogenobyrinate diamide  (cytosol_0)
   Genes: Phyllobacterium_sp._MAG_01__testmultiplegenomes.RAST.CDS.1768 or Phyllobacterium_sp._MAG_01__testmultiplegenomes.RAST.CDS.4241

20. hydrogenobyrinic-acid-a,c-diamide:cobalt cobalt-ligase (ADP-forming), EC 6.6.1.2
   H2O + ATP + Co2+ + Hydrogenobyrinate diamide -> ADP + Phosphate + 2 H+ + Cob(II)yrinate diamide  (cytosol_0)
   Genes: Phyllobacterium_sp._MAG_01__testmultiplegenomes.RAST.CDS.1759

21. ATP:cobinamide Cobeta-adenosyltransferase, EC 2.5.1.17
   ATP + H+ + Cobinamide -> Triphosphate + Adenosyl cobinamide  (cytosol_0)
   Genes: Phyllobacterium_sp._MAG_01__testmultiplegenomes.RAST.CDS.2551 or Phyllobacterium_sp._MAG_01__testmultiplegenomes.RAST.CDS.1760 or Phyllobacterium_sp._MAG_01__testmultiplegenomes.RAST.CDS.1760

22. rxn04413, EC 2.7.1.156
   GTP + Adenosyl cobinamide -> H+ + Adenosyl cobinamide phosphate + GDP  (cytosol_0)
   Genes: unknown gene

23. ATP:cob(I)alamin Co-beta-adenosyltransferase, EC 2.5.1.17
   ATP + Cbl -> Calomide + Triphosphate  (cytosol_0)
   Genes: Phyllobacterium_sp._MAG_01__testmultiplegenomes.RAST.CDS.2551 or Phyllobacterium_sp._MAG_01__testmultiplegenomes.RAST.CDS.1760

24. Fe(II):oxygen oxidoreductase, EC 1.16.3.1
   O2 + 4 H+ + 4 Fe2+ -> 2 H2O + 4 fe3  (cytosol_0)
   Genes: Phyllobacterium_sp._MAG_01__testmultiplegenomes.RAST.CDS.143

25. Nicotinate nucleotide dimethylbenzimidazole phospho D ribosyltransferase, EC 2.4.2.21
   Nicotinate ribonucleotide + Dimethylbenzimidazole <-> H+ + Niacin + alpha-Ribazole 5'-phosphate  (cytosol_0)
   Genes: Phyllobacterium_sp._MAG_01__testmultiplegenomes.RAST.CDS.4239 or Phyllobacterium_sp._MAG_01__testmultiplegenomes.RAST.CDS.1393

26. alpha-ribazole 5-phosphate phosphatase, EC 3.1.3.73
   H2O + alpha-Ribazole 5'-phosphate -> alpha-Ribazole + Phosphate  (cytosol_0)
   Genes: unknown gene

27. precorrin-6Y:NADP+ oxidoreductase, EC 1.3.1.54
   NADP + Precorrin 6B <-> NADPH + H+ + Precorrin 6A  (cytosol_0)
   Genes: Phyllobacterium_sp._MAG_01__testmultiplegenomes.RAST.CDS.1765 or Phyllobacterium_sp._MAG_01__testmultiplegenomes.RAST.CDS.4246

28. adenosylcobyric acid:(R)-1-aminopropan-2-ol ligase (ADP-forming), EC 6.3.1.10
   ATP + 1-Aminopropan-2-ol + Adenosylcobyric acid -> ADP + Phosphate + H+ + Adenosyl cobinamide  (cytosol_0)
   Genes: Phyllobacterium_sp._MAG_01__testmultiplegenomes.RAST.CDS.1770

29. S-Adenosyl-L-methionine:uroporphyrin-III C-methyltransferase, EC 1.3.1.76
   NAD + Precorrin 2 -> Sirohydrochlorin + 2 H+ + NADH  (cytosol_0)
   Genes: unknown gene

30. S-Adenosyl-L-methionine:uroporphyrin-III C-methyltransferase, EC 4.99.1.4
   Sirohydrochlorin + Fe2+ -> 2 H+ + Siroheme  (cytosol_0)
   Genes: unknown gene

Genes: Phyllobacterium_sp._MAG_01__testmultiplegenomes.RAST.CDS.2620, Phyllobacterium_sp._MAG_01__testmultiplegenomes.RAST.CDS.1770, Phyllobacterium_sp._MAG_01__testmultiplegenomes.RAST.CDS.4248, Phyllobacterium_sp._MAG_01__testmultiplegenomes.RAST.CDS.2551, Phyllobacterium_sp._MAG_01__testmultiplegenomes.RAST.CDS.1760, Phyllobacterium_sp._MAG_01__testmultiplegenomes.RAST.CDS.1768, Phyllobacterium_sp._MAG_01__testmultiplegenomes.RAST.CDS.4241, Phyllobacterium_sp._MAG_01__testmultiplegenomes.RAST.CDS.3346, Phyllobacterium_sp._MAG_01__testmultiplegenomes.RAST.CDS.1263, Phyllobacterium_sp._MAG_01__testmultiplegenomes.RAST.CDS.1769, Phyllobacterium_sp._MAG_01__testmultiplegenomes.RAST.CDS.1763, Phyllobacterium_sp._MAG_01__testmultiplegenomes.RAST.CDS.4245, Phyllobacterium_sp._MAG_01__testmultiplegenomes.RAST.CDS.1759, Phyllobacterium_sp._MAG_01__testmultiplegenomes.RAST.CDS.4243, Phyllobacterium_sp._MAG_01__testmultiplegenomes.RAST.CDS.1764, Phyllobacterium_sp._MAG_01__testmultiplegenomes.RAST.CDS.1766, Phyllobacterium_sp._MAG_01__testmultiplegenomes.RAST.CDS.1394, Phyllobacterium_sp._MAG_01__testmultiplegenomes.RAST.CDS.4240, Phyllobacterium_sp._MAG_01__testmultiplegenomes.RAST.CDS.4247, Phyllobacterium_sp._MAG_01__testmultiplegenomes.RAST.CDS.143, Phyllobacterium_sp._MAG_01__testmultiplegenomes.RAST.CDS.4250, Phyllobacterium_sp._MAG_01__testmultiplegenomes.RAST.CDS.4239, Phyllobacterium_sp._MAG_01__testmultiplegenomes.RAST.CDS.1393, Phyllobacterium_sp._MAG_01__testmultiplegenomes.RAST.CDS.4249, Phyllobacterium_sp._MAG_01__testmultiplegenomes.RAST.CDS.1765, Phyllobacterium_sp._MAG_01__testmultiplegenomes.RAST.CDS.4246

Subsystem: Porphyrin and chlorophyll metabolism